2-deoxy-D-ribose 1-phosphate degradation in Aliicoccus persicus

Class: Carbohydrate degradation. Proteins placed by automatic annotation (unreviewed entries).

Sub-pathway: D-glyceraldehyde 3-phosphate and acetaldehyde from 2-deoxy-alpha-D-ribose 1-phosphate
Step 2 of 2: deoxyribose-phosphate aldolase (EC 4.1.2.4). Genes: deoC (SAMN05192557_0480, A0A662Z1G0)
  2-deoxy-D-ribose 5-phosphate = D-glyceraldehyde 3-phosphate + acetaldehyde [RHEA:12821]
